Organism: Hordeum vulgare
Source: MapMan bin assignment (PLAZA 5.0)

Genes assigned to this bin (2):
- Horvu_MOREX_5H01G658300
- Horvu_MOREX_3H01G443500

MapMan bin: Lipid metabolism > lipid degradation > triacylglycerol lipase activities > diacyl-/triacylglycerol lipase activities > lipase (Patatin/SDP)
Identifier: 5.7.1.2.1
Parent bin: Lipid metabolism > lipid degradation > triacylglycerol lipase activities > diacyl-/triacylglycerol lipase activities
